Adenosylcobalamin biosynthesis in Nonlabens arenilitoris

Class: Cofactor biosynthesis. Proteins placed by automatic annotation (unreviewed entries).

Sub-pathway: adenosylcobalamin from cob(II)yrinate a,c-diamide
Step 2 of 7: corrinoid adenosyltransferase (EC 2.5.1.17). Genes: BST92_09910 (A0A2S7UCB0)
  2 cob(II)alamin + reduced [electron-transfer flavoprotein] + 2 ATP = 2 adenosylcob(III)alamin + 2 triphosphate + oxidized [electron-transfer flavoprotein] + 3 H(+) [RHEA:28671]
  2 cob(II)yrinate a,c diamide + reduced [electron-transfer flavoprotein] + 2 ATP = 2 adenosylcob(III)yrinate a,c-diamide + 2 triphosphate + oxidized [electron-transfer flavoprotein] + 3 H(+) [RHEA:11528]
